D-ribose degradation in Rahnella woolbedingensis

Class: Carbohydrate metabolism. Proteins placed by automatic annotation (unreviewed entries).

Sub-pathway: D-ribose 5-phosphate from beta-D-ribopyranose
Step 1 of 2: D-ribose pyranase (EC 5.4.99.62). Genes: rbsD (D6C13_16585, A0A419N6I9)
  beta-D-ribopyranose = beta-D-ribofuranose [RHEA:25432]
Step 2 of 2: ribokinase (EC 2.7.1.15). Genes: rbsK (D6C13_17655, A0A419N5N7), rbsK (D6C13_16605, A0A419N6H9)
  D-ribose + ATP = D-ribose 5-phosphate + ADP + H(+) [RHEA:13697]
